EMBL GEMs Caballeronia concitans: genome-scale metabolic model of Caballeronia concitans
Built automatically with CarveMe from the RefSeq genome (Machado et al. 2018, PMID 30192979).

The model has 1964 reactions, 1349 metabolites and 1211 genes. Metabolites by compartment: cytosol 932, periplasm 253, extracellular space 164.
The model file names no subsystems; reactions are grouped by the subsystem or pathway that their identifiers have in BiGG, VMH, KEGG or MetaCyc, so a group may be only a fragment of its pathway.

Subsystems (reactions, genes):
- Glycerophospholipid metabolism: 195, 30
- Transport, Inner Membrane: 184, 154
- Exchange and demand reactions: 167, 0
- Cofactor and Prosthetic Group Biosynthesis: 142, 138
- Cell Envelope Biosynthesis: 114, 56
- Alternate Carbon Metabolism: 105, 113
- Transport, Outer Membrane Porin: 95, 6
- Transport: 84, 118
- Nucleotide Salvage Pathway: 78, 69
- Lipopolysaccharide Biosynthesis / Recycling: 56, 36
- Membrane Lipid Metabolism: 54, 43
- Arginine and proline metabolism: 40, 41
- Murein Recycling: 32, 26
- Transport, extracellular: 30, 20
- Inorganic Ion Transport and Metabolism: 29, 30
- PHAs Metabolism: 24, 3
- Purine and Pyrimidine Biosynthesis: 23, 24
- Glycolysis / Gluconeogenesis: 23, 37
- Oxidative Phosphorylation: 22, 39
- Reactions with no subsystem: 21, 18
- Tyrosine, Tryptophan, and Phenylalanine Metabolism: 20, 34
- Valine, leucine, and isoleucine metabolism: 18, 28
- Lysine metabolism: 17, 8
- Histidine metabolism: 16, 18
- Transport, Outer Membrane: 15, 4
- Methionine Metabolism: 15, 15
- Aromatic Compounds Degradation, B Ketoadipate pathway: 14, 20
- Pentose phosphate pathway: 13, 20
- Pyruvate metabolism: 12, 15
- Cysteine Metabolism: 12, 20
- Threonine and Lysine Metabolism: 12, 18
- Citric Acid Cycle: 11, 20
- Folate Metabolism: 11, 15
- Murein Biosynthesis: 11, 10
- Carbohydrates and related molecules: 10, 7
- Amino acids and related molecules: 10, 4
- Alanine and Aspartate Metabolism: 9, 15
- Glycine and Serine Metabolism: 9, 18
- 4 hydroxyphenylacetate catabolism: 8, 6
- Nitrogen metabolism: 8, 8
- Tyrosine metabolism: 7, 6
- Phosphate and sulfur: 7, 1
- Anaplerotic Reactions: 7, 11
- Lipids: 6, 4
- Glutamate metabolism: 6, 7
- Aromatic Compound degradation: 5, 4
- Aromatic Compounds Degradation, Toluene Pathway: 5, 3
- Valine, leucine and isoleucine degradation: 5, 5
- Redox Metabolism: 4, 4
- Sulfur metabolism: 4, 5
- Methylglyoxal Metabolism: 4, 11
- Glyoxylate Metabolism: 4, 4
- Glycine, serine, alanine, and threonine metabolism: 4, 6
- NAD Metabolism: 4, 4
- Glycolysis: 3, 4
- Aromatic Acid Breakdown: 3, 7
- Fatty Acid Degradation: 3, 6
- Riboflavin metabolism: 3, 4
- Vitamins and Cofactor Biosynthesis: 3, 3
- Nucleotides and nucleic acids: 3, 3
- Glycerolipid metabolism: 3, 7
- Purine metabolism: 3, 2
- ATP-driven transport: 3, 13
- Other Amino Acid Metabolism: 3, 5
- Nucleotides: 3, 3
- Pyrimidine catabolism: 3, 2
- Fatty acid activation: 3, 3
- Fructose and mannose metabolism: 3, 4
- Central Metabolism: 3, 6
- Glyoxylate and dicarboxylate metabolism: 3, 6
- Mannan Metabolism: 3, 1
- Propanoate metabolism: 2, 3
- Purine synthesis: 2, 1
- TCA cycle: 2, 3
- Alanine, aspartate and glutamate metabolism: 2, 2
- Glycine, serine and threonine metabolism: 2, 4
- Alternate Carbon and Nitrogen source, Amines and Polyamines Metabolism: 2, 3
- Butanoate metabolism: 2, 4
- Transport, ABC system: 2, 5
- Secondary transporters: 2, 1
- Folate biosynthesis: 2, 1
- Energy Metabolism: 2, 1
- Putative Transporters: 2, 2
- Calvin cycle/Pentose phosphate pathway: 2, 1
- Glutathione metabolism: 2, 3
- Biomass and maintenance functions: 2, 4
- Gluconeogenesis: 2, 2
- Respiration: 2, 2
- Benzoate degradation: 1, 2
- Urea cycle and metabolism of amino groups: 1, 1
- Pyruvate Met: 1, 1
- Thiamine metabolism: 1, 0
- Purine metabolism (De novo): 1, 2
- Stickland Reaction: 1, 1
- Ubiquinone Biosynthesis: 1, 1
- beta-Alanine metabolism: 1, 0
- Cellulose Metabolism: 1, 0
- Other function: 1, 1
- Pyrimidine metabolism: 1, 1
- Phenylacetyl-CoA pathway: 1, 4
- Methane metabolism: 1, 10
- Membrane bioenergetics: 1, 0
- Photosynthesis: 1, 0
- Galactose metabolism: 1, 0
- Membrane Metabolism: 1, 0
- Terpenoid backbone biosynthesis: 1, 2
- Polyprenyl Metabolism: 1, 1
- 1 2 Propanediol Catabolism: 1, 1
- Inositol Metabolism: 1, 1
- Channel-type facilitator: 1, 1
- Other: 1, 0
- Arabinogalactan biosynthesis: 1, 1
- ORN transport: 1, 4
- Amino Acid Metabolism: 1, 2
- Phenylalanine metabolism: 1, 5
- Fatty Acid Metabolism: 1, 1
- Vitamin B6 metabolism: 1, 2
- Alternate Carbon source: 1, 0
- Carbon fixation: 1, 2
- Oxidoreduction of electron transfer metabolites: 1, 1
- SUCC transport: 1, 1
- Lipopolysaccharide biosynthesis: 1, 1
- Cofactor and Prosthetic Group Metabolism: 1, 5
- Starch and sucrose metabolism: 1, 1
- Tryptophan metabolism: 1, 5
- UREA CYCLE: 1, 7

Biomass reaction Biomass reaction: 0.000215957 10-Formyltetrahydrofolate + 0.497466 L-Alanine + 0.000215957 S-Adenosyl-L-methionine + 0.286451 L-Arginine + 0.233442 L-Asparagine + 0.233442 L-Aspartate + 52.4155 ATP + 0.00504062 Calcium + 0.00504062 Chloride + 0.000557809 Coenzyme A + 9.68419e-05 Co2+ + 0.129292 CTP + 0.000686609 Cu2+ + 0.0886878 L-Cysteine + 0.0253397 DATP + 0.0261638 DCTP + 0.0261638 DGTP + 0.0253397 DTTP + 0.000215957 Flavin adenine dinucleotide oxidized + 0.00650293 Fe2+ + 0.00756142 Fe3+ + 0.254849 L-Glutamine + 0.254849 L-Glutamate + 0.59329 Glycine + 0.208303 GTP + 47.0666 H2O + 0.0917461 L-Histidine + 0.281354 L-Isoleucine + 0.189029 Potassium + 0.436303 L-Leucine + 0.332324 L-Lysine + 0.148832 L-Methionine + 0.00840103 Magnesium + 0.000215957 5,10-Methylenetetrahydrofolate + 0.000669178 Mn2+ + 9.68419e-05 Menaquinol 8 + 0.00177318 Nicotinamide adenine dinucleotide + 0.000432883 Nicotinamide adenine dinucleotide phosphate + 0.179414 L-Phenylalanine + 0.214074 L-Proline + 0.000215957 Pyridoxal 5'-phosphate + 0.000215957 Riboflavin + 0.208977 L-Serine + 0.004201 Sulfate + 0.000215957 5,6,7,8-Tetrahydrofolate + 0.000215957 Thiamine diphosphate + 0.245675 L-Threonine + 0.0550478 L-Tryptophan + 0.133541 L-Tyrosine + 0.0968419 Undecaprenyl-diphospho-N-acetylmuramoyl-(N-acetylglucosamine)-L-ala-D-glu-meso-2,6-diaminopimeloyl-D-ala-D-ala + 0.139553 UTP + 0.409798 L-Valine + 0.000330231 Zinc => 52.2462 ADP + 52.2462 H+ + 52.242 Phosphate + 0.749462 Diphosphate